Organism: Zea mays
Source: MapMan bin assignment (MapMan store resource 537)

Genes assigned to this bin (1):
- LOC103627895 (protein LUTEIN DEFICIENT 5, chloroplastic)

MapMan bin: Secondary metabolism > terpenoids > carotenoid biosynthesis > xanthophylls > carotenoid hydroxylase activities > carotenoid beta-ring hydroxylase (LUT5)
Identifier: 9.1.6.2.1.2
Parent bin: Secondary metabolism > terpenoids > carotenoid biosynthesis > xanthophylls > carotenoid hydroxylase activities
